Pathway: Exopolysaccharide biosynthesis - Listeria welshimeri
KEGG pathway lwe00543
Organism: Listeria welshimeri (Prokaryotes > Bacteria > Bacilli > Listeria)
The steps and any description are KEGG's general ones. This genome's genes are matched to them by orthology.
Class: Metabolism > Glycan biosynthesis and metabolism

## Genes
  lwe0941: UDP-N-acetylglucosaminyltransferase transferase [K02851; EC 2.7.8.33, 2.7.8.35]
  lwe2467: glycosyl transferase, group 4 family protein [K02851; EC 2.7.8.33, 2.7.8.35]
  cysE (lwe0201): serine O-acetyltransferase [K00640; EC 2.3.1.30]
